Teichoic acid biosynthesis - Actinomyces naeslundii
KEGG pathway ane00552
Organism: Actinomyces naeslundii (Prokaryotes > Bacteria > Actinomycetota > Actinomyces)
Projected from a reference pathway through KEGG orthologs, so not all of it need apply to this organism.
Class: Metabolism > Glycan biosynthesis and metabolism

Teichoic acids (TAs) are a class of cell surface glycopolymers found in the cell wall of Gram-positive bacteria. They are anionic polymers consisting of glycerol phosphate (GroP) or ribitol phosphate (RboP) repeat units linked by phosphodiester bonds. There are two types of teichoic acids: wall teichoic acid (WTA), which is attached to peptidoglycan by a disaccharide linkage unit, and lipoteichoic acid (LTA), which is attached to the plasma membrane by the Glc-DAG anchor. The repat units of both WTA and LTA may further be modified by glycosyl residues and/or D-alanine esters, generating structural variations.

Reactions:
- di-trans,poly-cis-Undecaprenyl diphosphate => di-trans,poly-cis-Undecaprenyl phosphate. di-trans,poly-cis-Undecaprenyl diphosphate + H2O <=> di-trans,poly-cis-Undecaprenyl phosphate + Orthophosphate (R05627, EC 3.6.1.27). Catalysed by undecaprenyl-diphosphatase: uppP1 (ATCC27039_15770).
- UDP-N-acetyl-D-glucosamine + di-trans,poly-cis-Undecaprenyl phosphate => N-Acetyl-alpha-D-glucosaminyl-diphospho-ditrans,octacis-undecaprenol. UDP-N-acetyl-D-glucosamine + di-trans,poly-cis-Undecaprenyl phosphate <=> N-Acetyl-alpha-D-glucosaminyl-diphospho-ditrans,octacis-undecaprenol + UMP (R12859, EC 2.7.8.33). Catalysed by UDP-GlcNAc:undecaprenyl-phosphate/decaprenyl-phosphate GlcNAc-1-phosphate transferase: rfe (ATCC27039_03240).
- UDP-2-acetamido-4-dehydro-2,6-dideoxyglucose => UDP-AATGal. UDP-2-acetamido-4-dehydro-2,6-dideoxyglucose + L-Glutamate <=> UDP-AATGal + 2-Oxoglutarate (R12906, EC 2.6.1.-). Catalysed by UDP-4-amino-4,6-dideoxy-N-acetyl-beta-L-altrosamine / UDP-2-acetamido-4-dehydro-2,6-dideoxyglucose transaminase: ATCC27039_13440.
- UDP-D-glucose + 1,2-Diacyl-sn-glycerol => alpha-Glc-DAG. UDP-D-glucose + 1,2-Diacyl-sn-glycerol <=> UDP + alpha-Glc-DAG (R12902, EC 2.4.1.337). Catalysed by 1,2-diacylglycerol 3-alpha-glucosyltransferase: ATCC27039_06840.

Compounds on the reference map, across all species:
UDP-N-acetyl-alpha-D-glucosamine; Choline; D-Alanine; CDP-choline; Phosphatidylglycerol; CDP-glycerol; Choline phosphate; 1,2-Diacyl-sn-glycerol; CDP-ribitol; di-trans,poly-cis-Undecaprenyl diphosphate; UDP-2-acetamido-4-dehydro-2,6-dideoxyglucose; di-trans,poly-cis-Undecaprenyl phosphate; N-Acetyl-beta-D-mannosaminyl-(1->4)-N-acetyl-alpha-D-glucosaminyl-diphospho-ditrans,octacis-undecaprenol; UDP-D-glucose; UDP-D-galactose; UDP-N-acetyl-D-glucosamine; UDP-N-acetyl-D-galactosamine; UDP-N-acetyl-D-mannosamine; beta-GlcNAc-P-undecaprenol; N-Acetyl-alpha-D-glucosaminyl-diphospho-ditrans,octacis-undecaprenol; 4-O-[(2R)-1-Glycerophospho]-N-acetyl-beta-D-mannosaminyl-(1->4)-N-acetyl-alpha-D-glucosaminyl-diphospho-ditrans,octacis-undecaprenol; PolyGroP-WTA; alpha-Glycosylated WTA; Und-PP-GlcNAc-ManNAc-GroP-RboP; PolyRboP-WTA; beta-Glycosylated WTA; (Ala)1 (Glc)1 (GlcNAc)1 (Gro)1 (ManNAc)1 (Rib-ol)2 (*)1 (P)3 (PP-Und)1; (GlcNAc)1 (Gro)2 (ManNAc)1 (P)2 (PP-Und)1; (GlcNAc)1 (Gro)2 (ManNAc)1 (Rib-ol)1 (*)1 (P)3 (PP-Und)1; alpha-O-GlcNAcylated WTA; (Ala)1 (GlcNAc)2 (Gro)2 (ManNAc)1 (Rib-ol)1 (*)1 (P)3 (PP-Und)1; beta-O-GlcNAcylated WTA; (Ala)1 (GlcNAc)2 (Gro)2 (ManNAc)1 (Rib-ol)1 (*)1 (P)3 (PP-Und)1; (GlcNAc)2 (Gro)2 (ManNAc)1 (Rib-ol)1 (*)1 (P)3 (PP-Und)1; (Ala)1 (GlcNAc)2 (Gro)2 (ManNAc)1 (Rib-ol)1 (*)1 (P)3 (PP-Und)1; (Ala)1 (Glc)1 (GlcNAc)1 (Gro)2 (ManNAc)1 (*)1 (P)2 (PP-Und)1; beta-Glc-DAG; Glc2-DAG; GroP-Glc2DAG; Polyglycerolphosphate lipoteichoic acid; (DAG)1 (Glc)2 (GlcNAc)1 (Gro)2 (*)1 (P)2; (Ala)1 (DAG)1 (Glc)2 (GlcNAc)1 (Gro)2 (*)1 (P)2; alpha-Glc-DAG; GalGlc-DAG; GroP-Gal-Glc-DAG; Polyglycerolphosphate lipoteichoic acid; Und-P-Gal; (DAG)1 (Gal)2 (Glc)1 (Gro)2 (*)1 (P)2; (Ala)1 (DAG)1 (Gal)2 (Glc)1 (Gro)2 (*)1 (P)2; UDP-AATGal; (FucNAc4N)1 (PP-Und)1; (FucNAc4N)1 (Glc)1 (PP-Und)1; (FucNAc4N)1 (Glc)1 (Rib-ol)1 (P)1 (PP-Und)1; (FucNAc4N)1 (GalNAc)1 (Glc)1 (Rib-ol)1 (P)1 (PP-Und)1; (FucNAc4N)1 (GalNAc)2 (Glc)1 (Rib-ol)1 (P)1 (PP-Und)1; (Cho)1 (FucNAc4N)1 (GalNAc)2 (Glc)1 (Rib-ol)1 (P)2 (PP-Und)1; (Cho)2 (FucNAc4N)1 (GalNAc)2 (Glc)1 (Rib-ol)1 (P)3 (PP-Und)1; (Cho)4 (FucNAc4N)2 (GalNAc)4 (Glc)2 (Rib-ol)2 (*)1 (P)6 (PP-Und)1; (Cho)4 (DAG)1 (FucNAc4N)2 (GalNAc)4 (Glc)3 (Rib-ol)2 (*)1 (P)6

Related pathways:
- Glycerolipid metabolism; Terpenoid backbone biosynthesis
